Methionine and cysteine metabolism in Bacteroides fragilis ERR2221298
Subsystem of AGORA2 Bacteroides fragilis ERR2221298, a genome-scale metabolic model of Bacteroides fragilis ERR2221298, version 2.01. It holds 15 reactions and 19 genes.

- S-Adenosyl-L-homocysteine + H2O <-> Adenosine + L-homocysteine in the cytosol. Adenosylhomocysteinase (EC 3.3.1.1), encoded by ERR2221298.contigs.RAST.CDS.248.
- O-Acetyl-L-homoserine + Reduced thioredoxin + thiosulfate(2-) <-> Acetate + H+ + L-homocysteine + Sulfite + Oxidized thioredoxin in the cytosol. O-Acetyl-L-homoserine acetate-lyase (EC 2.5.1.49), encoded by ERR2221298.contigs.RAST.CDS.2357 or ERR2221298.contigs.RAST.CDS.3084 or ERR2221298.contigs.RAST.CDS.3886.
- O-Acetyl-L-serine + Reduced thioredoxin + thiosulfate(2-) <-> Acetate + L-cysteine + H+ + Sulfite + Oxidized thioredoxin in the cytosol. cysteine synthase (Thiosulfate) (EC 2.5.1.47), encoded by ERR2221298.contigs.RAST.CDS.2964 or ERR2221298.contigs.RAST.CDS.990.
- L-cysteine + H2O -> Hydrogen sulfide + Ammonium + Pyruvate in the cytosol. Cysteine Desulfhydrase (EC 4.4.1.1), encoded by ERR2221298.contigs.RAST.CDS.4190 or ERR2221298.contigs.RAST.CDS.2358.
- O-Acetyl-L-homoserine + Hydrogen sulfide -> Acetate + H+ + L-homocysteine in the cytosol. O-acetylhomoserine (thiol)-lyase (EC 2.5.1.49), encoded by ERR2221298.contigs.RAST.CDS.3886 or ERR2221298.contigs.RAST.CDS.2357 or ERR2221298.contigs.RAST.CDS.3084.
- 5-Methyltetrahydrofolate + L-homocysteine <-> H+ + L-methionine + 5,6,7,8-Tetrahydrofolate in the cytosol. 5-MethyltetrahydrofolateL-homocysteine S-methyltransferase (EC 2.1.1.13), encoded by (ERR2221298.contigs.RAST.CDS.3607 or ERR2221298.contigs.RAST.CDS.3531) or (ERR2221298.contigs.RAST.CDS.3462 or ERR2221298.contigs.RAST.CDS.1341).
- ATP + H2O + L-methionine -> S-Adenosyl-L-methionine + phosphate + Diphosphate in the cytosol. Methionine Adenosyltransferase (EC 2.5.1.6), encoded by ERR2221298.contigs.RAST.CDS.2893.
- L-Methionine Sulfoxide + Reduced thioredoxin <-> H2O + L-methionine + Oxidized thioredoxin in the cytosol. L-methionine-S-oxide reductase, reversible (EC 1.8.4.13, 1.8.4.14), encoded by ERR2221298.contigs.RAST.CDS.3113.
- O-Acetyl-L-serine + Hydrogen sulfide -> Acetate + L-cysteine + H+ in the cytosol. cysteine synthase (EC 2.5.1.47), encoded by ERR2221298.contigs.RAST.CDS.990 or ERR2221298.contigs.RAST.CDS.2964.
- Hydrogen sulfide + O-Succinyl-L-homoserine -> H+ + L-homocysteine + Succinate in the cytosol. O-succinylhomoserine lyase (H2S), irreversible (EC 4.2.99.9), encoded by ERR2221298.contigs.RAST.CDS.3084 or ERR2221298.contigs.RAST.CDS.2357 or ERR2221298.contigs.RAST.CDS.3886.
- S-Adenosyl-L-homocysteine + H2O <-> Adenine + S-Ribosyl-L-homocysteine in the cytosol. S-adenosylhomocysteine nucleosidase reversible (EC 3.2.2.9), encoded by ERR2221298.contigs.RAST.CDS.3138 and ERR2221298.contigs.RAST.CDS.3138.
- L-cystathionine + H2O -> L-homocysteine + Ammonium + Pyruvate in the cytosol. cystathionine b-lyase (EC 4.4.1.8), encoded by ERR2221298.contigs.RAST.CDS.4190 or ERR2221298.contigs.RAST.CDS.2358.
- L-homoserine + Succinyl-CoA -> CoA + O-Succinyl-L-homoserine in the cytosol. homoserine O-succinyltransferase (EC 2.3.1.46), encoded by ERR2221298.contigs.RAST.CDS.519.
- Acetyl-CoA + L-serine -> O-Acetyl-L-serine + CoA in the cytosol. Serine acetyltransferase (EC 2.3.1.30), encoded by ERR2221298.contigs.RAST.CDS.386 or ERR2221298.contigs.RAST.CDS.2792.
- L-serine -> Ammonium + Pyruvate in the cytosol. L-Serine Ammonia-Lyase Ec:4.3.1.17, encoded by ERR2221298.contigs.RAST.CDS.4001 and ERR2221298.contigs.RAST.CDS.4001.

Genes: ERR2221298.contigs.RAST.CDS.248, ERR2221298.contigs.RAST.CDS.3138, ERR2221298.contigs.RAST.CDS.3886, ERR2221298.contigs.RAST.CDS.2357, ERR2221298.contigs.RAST.CDS.3084, ERR2221298.contigs.RAST.CDS.4190, ERR2221298.contigs.RAST.CDS.2358, ERR2221298.contigs.RAST.CDS.990, ERR2221298.contigs.RAST.CDS.2964, ERR2221298.contigs.RAST.CDS.519, ERR2221298.contigs.RAST.CDS.2893, ERR2221298.contigs.RAST.CDS.3113, ERR2221298.contigs.RAST.CDS.3607, ERR2221298.contigs.RAST.CDS.3531, ERR2221298.contigs.RAST.CDS.3462, ERR2221298.contigs.RAST.CDS.1341, ERR2221298.contigs.RAST.CDS.386, ERR2221298.contigs.RAST.CDS.2792, ERR2221298.contigs.RAST.CDS.4001